Pyridoxine 5'-phosphate biosynthesis in Pontivivens marinum

Class: Cofactor biosynthesis. Proteins placed by automatic annotation (unreviewed entries).

Sub-pathway: pyridoxine 5'-phosphate from D-erythrose 4-phosphate
Step 4 of 5: 4-hydroxythreonine-4-phosphate dehydrogenase (EC 1.1.1.262). Genes: pdxA (SAMN06273572_102338, A0A2C9CR08)
  4-(phosphooxy)-L-threonine + NAD(+) = 3-amino-2-oxopropyl phosphate + CO2 + NADH [RHEA:32275]
Step 5 of 5: pyridoxine 5'-phosphate synthase (EC 2.6.99.2). Genes: pdxJ (SAMN06273572_101342, A0A2C9CMS6)
  3-amino-2-oxopropyl phosphate + 1-deoxy-D-xylulose 5-phosphate = pyridoxine 5'-phosphate + phosphate + 2 H2O + H(+) [RHEA:15265]
